MapMan bin: Vesicle trafficking > post-Golgi trafficking > target membrane fusion > membrane fusion complexes > Qb-type SNARE components > Sec20-group component
Species: Aegilops tauschii
Database: MapMan bin assignment (PLAZA 5.0)
Identifier: 22.3.5.1.2.5
Parent bin: Vesicle trafficking > post-Golgi trafficking > target membrane fusion > membrane fusion complexes > Qb-type SNARE components

Genes assigned to this bin (3):
- AET3Gv20165000
- AET1Gv20114600
- AET6Gv20645500
